Organism: Drosophila melanogaster

Inferred computationally, by protein orthology, from the curated human pathway; names of forms and residue numbers follow that pathway's proteins.

Steps in order:

(1) Interaction of ABL with ROBO1:SLIT2
Inputs: ABL [cytosol] + ROBO1:SLIT2 [plasma membrane]
Outputs: SLIT2:ROBO1:ABL [plasma membrane]
Where:
  ABL = any of ABL1, ABL2
  ROBO1:SLIT2 = complex of Homologues of ROBO1, Homologues of SLIT2
  Homologues of ROBO1 = any of robo2, ROBO1
  Homologues of SLIT2 = any of sli(31-1529), Toll-6
  SLIT2:ROBO1:ABL = complex of ABL, ROBO1:SLIT2
PMID: 10892742
Follows, from another pathway: ROBO1 binds SLIT2
Followed by: step 2

(2) Phosphorylation of ROBO1 by ABL kinase
Inputs: ATP [cytosol] + SLIT2:ROBO1:ABL [plasma membrane]
Outputs: SLIT2:p-Y1073-ROBO1:ABL [plasma membrane] + ADP [cytosol]
Enzyme or catalyst: SLIT2:ROBO1:ABL [plasma membrane], protein tyrosine kinase activity (active unit: ABL) (EC 2.7.10.2)
Where:
  SLIT2:p-Y1073-ROBO1:ABL = complex of p-Y1073-ROBO1:SLIT2, ABL
  p-Y1073-ROBO1:SLIT2 = complex of Homologues of p-Y1073-ROBO1, Homologues of SLIT2
  Homologues of p-Y1073-ROBO1 = any of phospho-robo2, phospho-robo1
  phospho-robo2: with O4'-phospho-L-tyrosine at 1073
  phospho-robo1: with O4'-phospho-L-tyrosine at 1073
PMID: 10892742

Participating genes (5): Abl, Toll-6, robo1, robo2, sli

These steps make up the pathway: Role of ABL in ROBO-SLIT signaling
Reactome R-DME-428890

Part of: Signaling by ROBO receptors

PMID: 15207230, 15207236, 12441051